Cholesterol metabolism in Paeniclostridium sordellii UMC1
Subsystem of AGORA2 Paeniclostridium sordellii UMC1, a genome-scale metabolic model of Paeniclostridium sordellii UMC1, version 2.01. It holds 4 reactions and 5 genes.
Reactions are grouped by the subsystem they have in other AGORA2 strains.

- Dimethylallyl diphosphate + Isopentenyl diphosphate -> Geranyl diphosphate + Diphosphate in the cytoplasm. Dimethylallyltranstransferase (EC 2.5.1.1), encoded by Paeniclostridium_sordellii_UMC1__.RAST.CDS.2049 and unknown genes.
- Geranyl diphosphate + Isopentenyl diphosphate -> Farnesyl diphosphate + Diphosphate in the cytoplasm. Geranyltranstransferase (EC 2.5.1.10), encoded by unknown genes and Paeniclostridium_sordellii_UMC1__.RAST.CDS.2049.
- Farnesyl diphosphate + Isopentenyl diphosphate -> 2-trans,6-trans,10-trans-geranylgeranyl diphosphate(3-) + Diphosphate in the cytoplasm. Farnesyltranstransferase (EC 2.5.1.29), encoded by Paeniclostridium_sordellii_UMC1__.RAST.CDS.2886 or Paeniclostridium_sordellii_UMC1__.RAST.CDS.2965.
- Farnesyl diphosphate + Isopentenyl diphosphate -> Diphosphate + trans,trans,cis-Geranylgeranyl diphosphate in the cytoplasm. Farnesyltranstransferase (Trans, Trans, Cis-Geranylgeranyl Diphosphate-Generating) (EC 2.5.1.-), encoded by Paeniclostridium_sordellii_UMC1__.RAST.CDS.3104 or Paeniclostridium_sordellii_UMC1__.RAST.CDS.2190.